Coenzyme A biosynthesis in Dyadobacter luteus

Class: Cofactor biosynthesis. Proteins placed by automatic annotation (unreviewed entries).

Sub-pathway: CoA from (R)-pantothenate
Step 1 of 5: pantothenate kinase (EC 2.7.1.33). Genes: coaX (DSL64_23355, A0A3D8Y6L3), coaX (DSL64_10175, A0A3D8YC73)
  (R)-pantothenate + ATP = (R)-4'-phosphopantothenate + ADP + H(+) [RHEA:16373]
Step 3 of 5: phosphopantothenoylcysteine decarboxylase (EC 4.1.1.36); phosphopantothenate--cysteine ligase (CTP) (EC 6.3.2.5). Genes: coaBC (DSL64_23400, A0A3D8Y5N3)
  N-[(R)-4-phosphopantothenoyl]-L-cysteine + H(+) = (R)-4'-phosphopantetheine + CO2 [RHEA:16793]
  (R)-4'-phosphopantothenate + L-cysteine + CTP = N-[(R)-4-phosphopantothenoyl]-L-cysteine + CMP + diphosphate + H(+) [RHEA:19397]
Step 4 of 5: pantetheine-phosphate adenylyltransferase (EC 2.7.7.3). Genes: coaD (DSL64_05765, A0A3D8YF59)
  (R)-4'-phosphopantetheine + ATP + H(+) = 3'-dephospho-CoA + diphosphate [RHEA:19801]
Step 5 of 5: dephospho-CoA kinase (EC 2.7.1.24). Genes: coaE (DSL64_26075, A0A3D8Y6W3)
  3'-dephospho-CoA + ATP = ADP + CoA + H(+) [RHEA:18245]
